Siroheme biosynthesis in Delftia lacustris

Class: Porphyrin-containing compound metabolism. Proteins placed by automatic annotation (unreviewed entries).

Other members. Genes: cobA (I6G47_12335, A0A7T2YX52)
